MapMan bin: amino acid metabolism > degradation > branched chain group
Species: Eucalyptus grandis
Database: MapMan bin assignment (MapMan 3, Phytozome 201)
Identifier: 13.2.4
Parent bin: amino acid metabolism > degradation
Child terms with annotated genes: amino acid metabolism > degradation > branched chain group > shared (6); amino acid metabolism > degradation > branched chain group > valine (3); amino acid metabolism > degradation > branched chain group > leucine (8)

amino acid metabolism > degradation > branched chain group > shared (6):
LOC104418112, LOC104422272, LOC104425091, LOC104426874, LOC104456056, XM_030651388.1

amino acid metabolism > degradation > branched chain group > valine (3):
EUGRSUZ_D00129 EUGRSUZ_D00258 EUGRSUZ_I02605

amino acid metabolism > degradation > branched chain group > leucine (8):
EUGRSUZ_H01447 LOC104453195 LOC104456964 EUGRSUZ_H01417 LOC104432853 LOC104443925 EUGRSUZ_H01451 XM_030631235.1
